A KEGG organism pathway
Organism: Ahrensia marina (Prokaryotes > Bacteria > Alphaproteobacteria > Ahrensia)
The steps and any description are KEGG's general ones. This genome's genes are matched to them by orthology.

Reaction sequence 1 (genes listed for only part of it):
1) GTP => 2,5-Diamino-6-(5-phospho-D-ribosylamino)pyrimidin-4(3H)-one. GTP + 4 H2O <=> Formate + 2,5-Diamino-6-(5-phospho-D-ribosylamino)pyrimidin-4(3H)-one + 2 Orthophosphate (R00425, EC 3.5.4.25). Catalysed by 3,4-dihydroxy 2-butanone 4-phosphate synthase / GTP cyclohydrolase II: ribB (ABWH92_00325).
2) 2,5-Diamino-6-(5-phospho-D-ribosylamino)pyrimidin-4(3H)-one => 5-Amino-6-(5'-phosphoribosylamino)uracil. 2,5-Diamino-6-(5-phospho-D-ribosylamino)pyrimidin-4(3H)-one + H2O <=> 5-Amino-6-(5'-phosphoribosylamino)uracil + Ammonia (R03459, EC 3.5.4.26). Catalysed by diaminohydroxyphosphoribosylaminopyrimidine deaminase / 5-amino-6-(5-phosphoribosylamino)uracil reductase: ribD (ABWH92_14815).
3) 5-Amino-6-(5'-phosphoribosylamino)uracil => 5-Amino-6-(5'-phospho-D-ribitylamino)uracil. 5-Amino-6-(5'-phospho-D-ribitylamino)uracil + NADP+ <=> 5-Amino-6-(5'-phosphoribosylamino)uracil + NADPH + H+ (R03458, EC 1.1.1.193). Catalysed by diaminohydroxyphosphoribosylaminopyrimidine deaminase / 5-amino-6-(5-phosphoribosylamino)uracil reductase: ribD.
4) 5-Amino-6-(5'-phospho-D-ribitylamino)uracil => 5-Amino-6-(1-D-ribitylamino)uracil. Reaction R07280. No gene is listed for this step.
5) New starting compound: D-Ribulose 5-phosphate => L-3,4-Dihydroxybutan-2-one 4-phosphate. D-Ribulose 5-phosphate <=> L-3,4-Dihydroxybutan-2-one 4-phosphate + Formate (R07281, EC 4.1.99.12). Catalysed by 3,4-dihydroxy 2-butanone 4-phosphate synthase / GTP cyclohydrolase II: ribB.
6) 5-Amino-6-(1-D-ribitylamino)uracil + L-3,4-Dihydroxybutan-2-one 4-phosphate => 6,7-Dimethyl-8-(D-ribityl)lumazine. 5-Amino-6-(1-D-ribitylamino)uracil + L-3,4-Dihydroxybutan-2-one 4-phosphate <=> 6,7-Dimethyl-8-(D-ribityl)lumazine + 2 H2O + Orthophosphate (R04457, EC 2.5.1.78). Catalysed by 6,7-dimethyl-8-ribityllumazine synthase: ribH (ABWH92_14805).
7) 6,7-Dimethyl-8-(D-ribityl)lumazine => Riboflavin. 2 6,7-Dimethyl-8-(D-ribityl)lumazine <=> Riboflavin + 5-Amino-6-(1-D-ribitylamino)uracil (R00066, EC 2.5.1.9). Catalysed by riboflavin synthase: ABWH92_14810.
8) Riboflavin => FMN. ATP + Riboflavin <=> ADP + FMN (R00549, EC 2.7.1.26). Catalysed by riboflavin kinase / FMN adenylyltransferase: ABWH92_00615.
9) FMN => FAD. ATP + FMN <=> Diphosphate + FAD (R00161, EC 2.7.7.2). Catalysed by riboflavin kinase / FMN adenylyltransferase: ABWH92_00615.

Further reactions:
- FMN => Reduced FMN. Reduced FMN + NAD+ <=> FMN + NADH + H+ (R05705, EC 1.5.1.42). Catalysed by sulfoquinovose monooxygenase component: ABWH92_04480.

The pathway described above: Riboflavin metabolism - Ahrensia marina
KEGG pathway amax00740
Class: Metabolism > Metabolism of cofactors and vitamins
